Organism: Phaeodactylibacter xiamenensis. Proteins placed by automatic annotation (unreviewed entries).

Member: glucose-6-phosphate isomerase (EC 5.3.1.9). Genes: pgi (IX84_21290, A0A098S1Y5)
  alpha-D-glucose 6-phosphate = beta-D-fructose 6-phosphate [RHEA:11816]
Member: triose-phosphate isomerase (EC 5.3.1.1). Genes: tpiA (IX84_21760, A0A098S2R3)
  D-glyceraldehyde 3-phosphate = dihydroxyacetone phosphate [RHEA:18585]
Member: phosphoenolpyruvate carboxykinase (ATP) (EC 4.1.1.49). Genes: pckA (IX84_15755, A0A098S5M6), pckA (IX84_01145, A0A098SBX3)
  oxaloacetate + ATP = phosphoenolpyruvate + ADP + CO2 [RHEA:18617]

Pathway: gluconeogenesis (carbohydrate biosynthesis) in Phaeodactylibacter xiamenensis.
